Organism: Durio zibethinus
Source: MapMan bin assignment (PLAZA 5.0)

Genes assigned to this bin (3):
- Duzib052G0013
- Duzib177G0324
- Duzib151G0257

MapMan bin: Nucleotide metabolism > purines > extracellular ATP > nucleoside hydrolase (NSH3)
Identifier: 6.1.6.4
Parent bin: Nucleotide metabolism > purines > extracellular ATP
